Organism: Vagococcus silagei. Proteins placed by automatic annotation (unreviewed entries).

Sub-pathway: 2-amino-4-hydroxy-6-hydroxymethyl-7,8-dihydropteridine diphosphate from 7,8-dihydroneopterin triphosphate
Step 3 of 4: dihydroneopterin aldolase (EC 4.1.2.25). Genes: folB (ESZ54_09155, A0A4S3B7M0)
  7,8-dihydroneopterin = 6-hydroxymethyl-7,8-dihydropterin + glycolaldehyde [RHEA:10540]
Step 4 of 4: 2-amino-4-hydroxy-6-hydroxymethyldihydropteridine diphosphokinase (EC 2.7.6.3). Genes: folK (ESZ54_09150, A0A4S3B0Y4)
  6-hydroxymethyl-7,8-dihydropterin + ATP = (7,8-dihydropterin-6-yl)methyl diphosphate + AMP + H(+) [RHEA:11412]

Sub-pathway: 7,8-dihydrofolate from 2-amino-4-hydroxy-6-hydroxymethyl-7,8-dihydropteridine diphosphate and 4-aminobenzoate
Step 1 of 2: dihydropteroate synthase (EC 2.5.1.15). Genes: folP (ESZ54_09135, A0A4S3B2X2)
  (7,8-dihydropterin-6-yl)methyl diphosphate + 4-aminobenzoate = 7,8-dihydropteroate + diphosphate [RHEA:19949]

Sub-pathway: 5,6,7,8-tetrahydrofolate from 7,8-dihydrofolate
Step 1 of 1: dihydrofolate reductase (EC 1.5.1.3). Genes: ESZ54_05955 (A0A4S3B5Y0)
  (6S)-5,6,7,8-tetrahydrofolate + NADP(+) = 7,8-dihydrofolate + NADPH + H(+) [RHEA:15009]

Pathway: tetrahydrofolate biosynthesis (cofactor biosynthesis) in Vagococcus silagei.
